One subsystem of EMBL GEMs Streptomyces monomycini NRRL B 24309, a genome-scale metabolic model of Streptomyces monomycini NRRL B 24309: 11 reactions and 8 genes.
The model file names no subsystems; reactions are grouped by the subsystem or pathway that their identifiers have in BiGG, VMH, KEGG or MetaCyc, so a group may be only a fragment of its pathway.

1. Alpha amylase, EC 3.2.1.1
   Starch -> Dextrin  (extracellular space)
   Genes: WP_030019839.1

2. Aldehyde dehydrogenase  propanal  NAD
   H2O + Nicotinamide adenine dinucleotide + Propanal -> 2 H+ + Nicotinamide adenine dinucleotide - reduced + Propionate (n-C3:0)  (cytosol)
   Genes: WP_030017486.1 or WP_030019246.1

3. Aldehyde dehydrogenase  aminoacetaldehyde  NAD
   H2O + Nicotinamide adenine dinucleotide + Aminoacetaldehyde -> Glycine + H+ + Nicotinamide adenine dinucleotide - reduced  (cytosol)
   Genes: WP_030017486.1 or WP_030019246.1

4. Aldehyde dehydrogenase  hexanal  NAD, EC 1.2.1.3, 1.2.1.36, 1.2.1.48
   H2O + Nicotinamide adenine dinucleotide + Hexanal -> 2 H+ + Hexanoate (n-C6:0) + Nicotinamide adenine dinucleotide - reduced  (cytosol)
   Genes: WP_030017486.1 or WP_030019246.1

5. Arabinose reductase, EC 1.1.1.2, 1.1.1.21
   L-Arabinose + H+ + Nicotinamide adenine dinucleotide phosphate - reduced <-> Nicotinamide adenine dinucleotide phosphate + L Arabinitol  (cytosol)
   Genes: WP_030020492.1

6. FORAMD, EC 3.5.1.49
   H2O + Formamide -> Formate + Ammonium  (cytosol)
   Genes: WP_030021499.1 or WP_050502860.1

7. Glyoxalate carboligase, EC 4.1.1.47
   2 Glyoxylate + H+ -> CO2 + 2 Hydroxy 3 oxopropanoate  (cytosol)
   Genes: WP_030018823.1

8. 2 hydroxy 3 oxopropionate reductase  NAD, EC 1.1.1, 1.1.1.60
   (R)-Glycerate + Nicotinamide adenine dinucleotide <-> H+ + Nicotinamide adenine dinucleotide - reduced + 2 Hydroxy 3 oxopropanoate  (cytosol)

9. Gluconokinase, EC 2.7.1.12
   ATP + D Gluconate -> 6-Phospho-D-gluconate + ADP + H+  (cytosol)

10. B phosphoglucomutase, EC 5.4.2.6
   Beta D glucose 6 phosphate <-> Beta D Glucose 1 phosphate  (cytosol)

11. Salicin 6 phosphate glucohydrolase, EC 3.2.1.86
   H2O + Salicin 6-phosphate -> D-Glucose 6-phosphate + 2 Hydroxymethyl phenol  (cytosol)
   Genes: WP_050502542.1

Genes: WP_030019839.1, WP_030017486.1, WP_030019246.1, WP_030020492.1, WP_030021499.1, WP_050502860.1, WP_030018823.1, WP_050502542.1

Subsystem: Carbohydrates and related molecules